Glycerophospholipid metabolism in Alkanindiges hydrocarboniclasticus

Class: Membrane lipid metabolism. Proteins placed by automatic annotation (unreviewed entries).

Member: glycerol-3-phosphate dehydrogenase [NAD(P)(+)] (EC 1.1.1.94); glycerol-3-phosphate dehydrogenase (NAD(+)) (EC 1.1.1.8). Genes: gpsA (BKE30_02205, A0A1S8CXZ9)
  sn-glycerol 3-phosphate + NAD(+) = dihydroxyacetone phosphate + NADH + H(+) [RHEA:11092]
  sn-glycerol 3-phosphate + NADP(+) = dihydroxyacetone phosphate + NADPH + H(+) [RHEA:11096]
